# Propanoate metabolism - Bradyrhizobium guangdongense
KEGG pathway bgq00640
Organism: Bradyrhizobium guangdongense (Prokaryotes > Bacteria > Alphaproteobacteria > Bradyrhizobium)
Genes are placed on KEGG's reference pathway by orthology. The organism may not use every step.
Class: Metabolism > Carbohydrate metabolism

Propanoyl-CoA metabolism, propanoyl-CoA => succinyl-CoA (module M00741, complete in this genome)
(1) Propanoyl-CoA => (S)-Methylmalonyl-CoA. ATP + Propanoyl-CoA + HCO3- <=> ADP + Orthophosphate + (S)-Methylmalonyl-CoA (R01859, EC 6.4.1.3). Catalysed by propionyl-CoA carboxylase alpha subunit: X265_22220, X265_13480; propionyl-CoA carboxylase beta subunit: X265_13475, X265_22630.
(2) (S)-Methylmalonyl-CoA <=> (R)-Methylmalonyl-CoA. (R)-Methylmalonyl-CoA <=> (S)-Methylmalonyl-CoA (R02765, EC 5.1.99.1). Catalysed by methylmalonyl-CoA/ethylmalonyl-CoA epimerase: mce (X265_21035).
(3) (R)-Methylmalonyl-CoA <=> Succinyl-CoA (R00833, EC 5.4.99.2). Catalysed by methylmalonyl-CoA mutase: X265_25730, X265_25740, X265_13485, X265_13490.

Further reactions
- Propenoyl-CoA <=> 3-Hydroxypropionyl-CoA. 3-Hydroxypropionyl-CoA <=> Propenoyl-CoA + H2O (R03045, EC 4.2.1.17). Catalysed by enoyl-CoA hydratase: X265_25825; 3-hydroxyacyl-CoA dehydrogenase / enoyl-CoA hydratase / 3-hydroxybutyryl-CoA epimerase: X265_34095, X265_28985.
- 3-Oxopropanoate => Acetyl-CoA. 3-Oxopropanoate + CoA + NAD+ <=> Acetyl-CoA + CO2 + NADH + H+ (R00705, EC 1.2.1.18, 1.2.1.27). Catalysed by malonate-semialdehyde dehydrogenase (acetylating) / methylmalonate-semialdehyde dehydrogenase: mmsA (X265_23645).
- 3-Oxopropanoate => Acetyl-CoA. 3-Oxopropanoate + CoA + NADP+ <=> Acetyl-CoA + CO2 + NADPH + H+ (R00706, EC 1.2.1.18). Catalysed by malonate-semialdehyde dehydrogenase (acetylating) / methylmalonate-semialdehyde dehydrogenase: mmsA.
- (Z)-But-2-ene-1,2,3-tricarboxylate <=> (2S,3R)-3-Hydroxybutane-1,2,3-tricarboxylate. (2S,3R)-3-Hydroxybutane-1,2,3-tricarboxylate <=> (Z)-But-2-ene-1,2,3-tricarboxylate + H2O (R04425, EC 4.2.1.99). Catalysed by aconitate hydratase A / 2-methylisocitrate dehydratase: acnA (X265_01940).
- (2S,3R)-3-Hydroxybutane-1,2,3-tricarboxylate <=> Succinate. (2S,3R)-3-Hydroxybutane-1,2,3-tricarboxylate <=> Pyruvate + Succinate (R00409, EC 4.1.3.30). Catalysed by isocitrate/methylisocitrate lyase: X265_28860.
- Propanoyl-CoA <=> Propionyladenylate. Propionyladenylate + CoA <=> AMP + Propanoyl-CoA (R00926, EC 6.2.1.1, 6.2.1.17). Catalysed by acetyl-CoA synthetase: X265_23625, X265_31150, acs (X265_01400); propionyl-CoA synthetase: prpE (X265_05535).
- Propionyladenylate <=> Propanoate. ATP + Propanoate <=> Diphosphate + Propionyladenylate (R01354, EC 6.2.1.1, 6.2.1.17). Catalysed by acetyl-CoA synthetase: X265_23625, X265_31150, acs; propionyl-CoA synthetase: prpE.
- Propanoate <=> Propanoyl-CoA. ATP + Propanoate + CoA <=> ADP + Orthophosphate + Propanoyl-CoA (R00920, EC 6.2.1.13). Catalysed by acetate---CoA ligase (ADP-forming): X265_03210, X265_29710.
- Propanoyl phosphate <=> Propanoyl-CoA. Propanoyl-CoA + Orthophosphate <=> Propanoyl phosphate + CoA (R00921, EC 2.3.1.8). Catalysed by phosphate acetyltransferase: X265_08175.
- Enzyme N6-(dihydrolipoyl)lysine => Enzyme N6-(lipoyl)lysine. Enzyme N6-(dihydrolipoyl)lysine + NAD+ <=> Enzyme N6-(lipoyl)lysine + NADH + H+ (R07618, EC 1.8.1.4). Catalysed by dihydrolipoyl dehydrogenase: lpdA (X265_20480), lpdA (X265_13470), X265_02025.
- Propanoate <=> Propanoyl-CoA. Acetyl-CoA + Propanoate <=> Acetate + Propanoyl-CoA (R00928, EC 2.8.3.1). Catalysed by propionate CoA-transferase: X265_35535.
- Propanoate <=> Propanoyl phosphate. ATP + Propanoate <=> ADP + Propanoyl phosphate (R01353, EC 2.7.2.1). Catalysed by acetate kinase: X265_08180, X265_28465.
- Propenoyl-CoA => Propanoyl-CoA. Propanoyl-CoA + NADP+ <=> Propenoyl-CoA + NADPH + H+ (R00919, EC 1.3.1.-). Catalysed by acrylyl-CoA reductase (NADPH): X265_28315.
- 3-Oxopropanoate <=> beta-Alanine. L-Alanine + 3-Oxopropanoate <=> Pyruvate + beta-Alanine (R00907, EC 2.6.1.18). Catalysed by beta-alanine--pyruvate transaminase: X265_29965.
- Acetyl-CoA => Malonyl-CoA. ATP + Acetyl-CoA + HCO3- <=> ADP + Orthophosphate + Malonyl-CoA (R00742, EC 6.4.1.2). Catalysed by acetyl-CoA carboxylase, biotin carboxylase subunit: accC (X265_38475), accC (X265_17970), X265_39755; acetyl-CoA carboxylase carboxyl transferase subunit alpha: X265_02995; acetyl-CoA carboxylase carboxyl transferase subunit beta: X265_00400; acetyl-CoA carboxylase biotin carboxyl carrier protein: X265_38470, X265_17975, X265_39545, X265_39765, X265_39780, X265_38490.
- Malonyl-CoA => Acetyl-CoA. Malonyl-CoA <=> Acetyl-CoA + CO2 (R00233, EC 4.1.1.9). Catalysed by malonyl-CoA decarboxylase: X265_09595.
- (S)-Methylmalonate semialdehyde => Propanoyl-CoA. (S)-Methylmalonate semialdehyde + CoA + NAD+ <=> Propanoyl-CoA + CO2 + NADH + H+ (R00935, EC 1.2.1.27). Catalysed by malonate-semialdehyde dehydrogenase (acetylating) / methylmalonate-semialdehyde dehydrogenase: mmsA.
- Succinate <=> Succinyl-CoA. ATP + Succinate + CoA <=> ADP + Orthophosphate + Succinyl-CoA (R00405, EC 6.2.1.5). Catalysed by succinyl-CoA synthetase alpha subunit: X265_02005; succinyl-CoA synthetase beta subunit: X265_01995.
- (S)-Lactate <=> Lactoyl-CoA. Lactoyl-CoA + Propanoate <=> (S)-Lactate + Propanoyl-CoA (R01449, EC 2.8.3.1). Catalysed by propionate CoA-transferase: X265_35535.

Modules complete in this genome
- Propanoyl-CoA metabolism, propanoyl-CoA => succinyl-CoA (M00741)
